CTCFL: predicted functional interactions
Reactome functional interaction network. Organism: Homo sapiens.

CTCFL has a predicted functional interaction (classifier score) with EED (0.90), H3C1 (0.89), PRMT7 (0.96), USP36 (0.89), UTF1 (0.89), ZFAT (0.89).